Glycerolipid metabolism in unclassified Lachnospiraceae (metagenomic species pangenome msp_0165)
Subsystem of Gut microbiome atlas model msp_0165, a genome-scale metabolic model of unclassified Lachnospiraceae (metagenomic species pangenome msp_0165). It holds 18 reactions.
The model file names no subsystems; reactions are grouped by the subsystem or pathway that their identifiers have in BiGG, VMH, KEGG or MetaCyc, so a group may be only a fragment of its pathway.

reaction | equation | compartment | EC | gene rule | PMID
rxn00762: Glycerol:NAD+ oxidoreductase | NADH + H+ + Glycerone → NAD + Glycerol | cytosol | 1.1.1.6 | - | -
rxn00615: ATP:glycerol 3-phosphotransferase | ATP + Glycerol → ADP + Glycerol-3-phosphate | cytosol | 2.7.1.30 | - | -
rxn05901: acyl-CoA:sn-glycerol-3-phosphate 1-O-acyltransferase | Glycerol-3-phosphate + Acyl-CoA → CoA + 1-Acyl-sn-glycerol 3-phosphate | cytosol | 2.3.1.15 | - | -
rxn06140: 1-acylglycerol-3-phosphate O-acyltransferase | 1-Acyl-sn-glycerol 3-phosphate + Acyl-CoA → CoA + 1,2-diacyl-sn-glycerol 3-phosphate | cytosol | 2.3.1.51 | - | -
rxn06138: 1,2-Diacyl-sn-glycerol 3-phosphate phosphohydrolase | H2O + 1,2-diacyl-sn-glycerol 3-phosphate → Phosphate + H+ + 1,2-Diacyl-sn-glycerol | cytosol | 3.1.3.4 | - | -
rxn06139: ATP:1,2-diacylglycerol 3-phosphotransferase | ATP + 1,2-Diacyl-sn-glycerol → ADP + 1,2-diacyl-sn-glycerol 3-phosphate | cytosol | 2.7.1.107 | - | -
rxn06217: 1,2-Diacyl-sn-glycerol acylhydrolase | H2O + 1,2-Diacyl-sn-glycerol → Carboxylic acid + H+ + Glyceride | cytosol | 3.1.1.3, 3.1.1.79 | - | -
rxn00983: Glycerol-ester acylhydrolase | H2O + Glyceride → Carboxylic acid + H+ + Glycerol | cytosol | 3.1.1.23, 3.1.1.79 | - | -
rxn00768: Glycerol hydro-lyase | Glycerol → H2O + 3-Hydroxypropanal | cytosol | 4.2.1.30 | - | -
rxn02235: propane-1,3-diol:NAD+ 1-oxidoreductase | NADH + H+ + 3-Hydroxypropanal → NAD + 1,3-Propanediol | cytosol | 1.1.1.202 | - | -
rxn06219: UDPglucose:1,2-diacylglycerol 3-D-glucosyltransferase | UDP-glucose + 1,2-Diacyl-sn-glycerol ⇌ UDP + Glcbeta1->3acyl2Gro | cytosol | 2.4.1.157 | - | -
rxn06671: Diglucosyl diacylglycerol synthase | UDP-glucose + Glcbeta1->3acyl2Gro ⇌ UDP + Diglucosyl-diacylglycerol | cytosol | 2.4.1.- | - | -
rxn06850: Phosphatidylglycerol:membrane-derived-oligosaccharide-D-glucose | Phosphatidylglycerol + Diglucosyl-diacylglycerol ⇌ 1,2-Diacyl-sn-glycerol + Glycerophosphoglycoglycerolipid | cytosol | 2.7.8.20 | - | -
rxn07172: UDP-sulfoquinovose:diacylglycerol alpha-D-sulfoquinovosyltransferase | UDP-6-sulfoquinovose + 1,2-Diacyl-sn-glycerol ⇌ UDP + SQDG | cytosol | 2.4.1.- | - | -
rxn00763: Glycerol:NAD+ oxidoreductase | NADH + H+ + D-Glyceraldehyde → NAD + Glycerol | cytosol | 1.1.1.1, 1.1.1.2, 1.1.1.21, 1.1.1.72 | - | -
rxn00765: Glycerol:NADP+ oxidoreductase | NADPH + H+ + D-Glyceraldehyde → NADP + Glycerol | cytosol | 1.1.1.1, 1.1.1.2, 1.1.1.21, 1.1.1.72 | - | -
rxn01286: D-Glyceraldehyde:NAD+ oxidoreductase | H2O + NAD + D-Glyceraldehyde → NADH + 2 H+ + Glycerate | cytosol | 1.2.1.3 | - | -
rxn11609: Digalactosyl-diacylglycerol galactohydrolase | H2O + DGDG → Galactose + MGDG | cytosol | 3.2.1.22 | - | -